A KEGG organism pathway
Organism: Candidatus Methanomassiliicoccus intestinalis Issoire-Mx1 (Prokaryotes > Archaea > Thermoplasmatota > Methanomassiliicoccus)
Genes are placed on KEGG's reference pathway by orthology. The organism may not use every step.

Genes:
  MMINT_15800: phosphoesterase domain-containing protein [K07462; EC 3.1.-.-]
  MMINT_02750: putative single-stranded-DNA-specific exonuclease [K07462; EC 3.1.-.-]
  MMINT_16680: D12 class N6 adenine-specific DNA methyltransferase [K06223; EC 2.1.1.72]
  MMINT_10220: D12 class N6 adenine-specific DNA methyltransferase [K06223; EC 2.1.1.72]
  MMINT_17790: Proliferating Cell Nuclear Antigen PCNA [K04802]
  MMINT_05290: ATP-dependent DNA ligase [K10747; EC 6.5.1.1, 6.5.1.6, 6.5.1.7]

Name of this pathway: Mismatch repair - Candidatus Methanomassiliicoccus intestinalis Issoire-Mx1
KEGG pathway mer03430
Class: Genetic Information Processing > Replication and repair
